Pathway: Protein export - Caretta caretta (Loggerhead turtle)
KEGG pathway ccay03060
Organism: Caretta caretta (Loggerhead turtle) (Eukaryotes > Animals > Reptiles > Testudines)
The steps and any description are KEGG's general ones. This genome's genes are matched to them by orthology.
Class: Genetic Information Processing > Folding, sorting and degradation

[Genes]
GET3 (125627770): ATPase GET3 [K01551; EC 7.3.2.7, 7.3.-.-]
SRP14 (125638813): signal recognition particle subunit SRP14 [K03104]
SRP19 (125636539): signal recognition particle subunit SRP19 [K03105]
SRP54 (125639133): signal recognition particle 54 kDa protein [K03106; EC 3.6.5.4]
SRP68 (125621902): signal recognition particle subunit SRP68 [K03107]
SRP72 (125635314): signal recognition particle subunit SRP72 [K03108]
SRP9 (125633690): signal recognition particle subunit SRP9 [K03109]
OXA1L (125622262): YidC/Oxa1 family membrane protein insertase [K03217]
SEC61G (125631816): protein transport protein SEC61 subunit gamma and related proteins [K07342]
125632696: protein transport protein SEC61 subunit gamma and related proteins [K07342]
SEC61B (125631927): protein transport protein SEC61 subunit beta [K09481]
HSPA5 (125623288): endoplasmic reticulum chaperone BiP [K09490; EC 5.6.1.10]
SEC63 (125634315): translocation protein SEC63 [K09540]
IMMP1L (125638605): mitochondrial inner membrane protease subunit 1 [K09647; EC 3.4.21.-]
IMMP2L (125630323): mitochondrial inner membrane protease subunit 2 [K09648; EC 3.4.21.-]
SEC61A2 (125630518): protein transport protein SEC61 subunit alpha [K10956]
SEC61A1 (125639980): protein transport protein SEC61 subunit alpha [K10956]
SEC62 (125643158): translocation protein SEC62 [K12275]
SPCS1 (125639910): signal peptidase complex subunit 1 [K12946; EC 3.4.-.-]
SPCS3 (125635738): signal peptidase complex subunit 3 [K12948; EC 3.4.-.-]
SEC11C (125636732): signal peptidase complex catalytic subunit SEC11C [K13280; EC 3.4.21.89]
SEC11A (125643768): signal peptidase complex catalytic subunit SEC11A [K13280; EC 3.4.21.89]
SRPRA (125625324): signal recognition particle receptor subunit alpha [K13431]
SGTA (125627133): small glutamine-rich tetratricopeptide repeat-containing protein alpha [K16365]
GET1 (125643647): tail-anchored protein insertion receptor [K22384]
GET4 (125643740): LOW QUALITY PROTEIN: Golgi to ER traffic protein 4 homolog [K23387]
125623053: ubiquitin-like protein 4A [K23388]
UBL4A (125628048): ubiquitin-like protein 4A [K23388]
BAG6 (125620956): LOW QUALITY PROTEIN: large proline-rich protein BAG6 [K23390]
TMEM208 (125645400): SRP-independent targeting protein 2 [K27164]
